Organism: Tessaracoccus bendigoensis DSM 12906. Proteins placed by automatic annotation (unreviewed entries).

Sub-pathway: FMN from riboflavin (ATP route)
Step 1 of 1: riboflavin kinase (EC 2.7.1.26); FAD synthase (EC 2.7.7.2). Genes: SAMN02745244_02339 (A0A1M6INI3)
  riboflavin + ATP = FMN + ADP + H(+) [RHEA:14357]
  FMN + ATP + H(+) = FAD + diphosphate [RHEA:17237]

Pathway: FMN biosynthesis (cofactor biosynthesis) in Tessaracoccus bendigoensis DSM 12906.
